Organism: Chenopodium quinoa
Source: MapMan bin assignment (PLAZA 5.0)

Genes assigned to this bin (2):
- AUR62033583
- AUR62041416

MapMan bin: Lipid metabolism > phytosterol biosynthesis > plant sterol pathway > sterol delta14 reductase
Identifier: 5.5.1.3
Parent bin: Lipid metabolism > phytosterol biosynthesis > plant sterol pathway
